Organism: Zea mays Oh43
Source: MaizeGDB_E2P2_Oh43 E2P2 pathway table (computationally predicted pathway/genome database)

Reaction steps:
1. GTP + H2O => H+ + formate + 7,8-dihydroneopterin 3'-triphosphate (EC 3.5.4.16)
   enzyme: GTP cyclohydrolase I, encoded by Zm00039ab067760, Zm00039ab442450
2. 7,8-dihydroneopterin 3'-triphosphate + H2O => H+ + 7,8-dihydroneopterin 3'-phosphate + diphosphate (EC 3.6.1.67)
   no enzyme is linked to this step in the database
3. 7,8-dihydroneopterin 3'-phosphate + H2O => D-erythro-7,8-dihydroneopterin + phosphate (EC 3.6.1)
   no enzyme is linked to this step in the database
4. D-erythro-7,8-dihydroneopterin => glycolaldehyde + 6-(hydroxymethyl)-7,8-dihydropterin (EC 4.1.2.25)
   enzyme: dihydroneopterin aldolase, encoded by Zm00039ab039950, Zm00039ab040080, Zm00039ab421870
5. 6-(hydroxymethyl)-7,8-dihydropterin + ATP => H+ + (7,8-dihydropterin-6-yl)methyl diphosphate + AMP (EC 2.7.6.3)
   enzyme: 2-amino-4-hydroxy-6-hydroxymethyldihydropteridine diphosphokinase, encoded by Zm00039ab326620
6. chorismate + L-glutamine => 4-amino-4-deoxychorismate + L-glutamate (EC 2.6.1.85)
   enzyme: aminodeoxychorismate synthase, encoded by Zm00039ab277990
7. 4-amino-4-deoxychorismate => H+ + 4-aminobenzoate + pyruvate (EC 4.1.3.38)
   enzyme: aminodeoxychorismate lyase, encoded by Zm00039ab119580, Zm00039ab199030, Zm00039ab242470
8. (7,8-dihydropterin-6-yl)methyl diphosphate + 4-aminobenzoate => 7,8-dihydropteroate + diphosphate (EC 2.5.1.15)
   enzyme: dihydropteroate synthase, encoded by Zm00039ab326620
   follows step 5
9. L-glutamate + 7,8-dihydropteroate + ATP => H+ + 7,8-dihydrofolate monoglutamate + phosphate + ADP (EC 6.3.2.12)
   enzyme: dihydrofolate synthase, encoded by Zm00039ab138800, Zm00039ab418810
10. a 7,8-dihydrofolate + NADPH + H+ => a tetrahydrofolate + NADP+ (EC 1.5.1.3)
   enzyme: dihydrofolate reductase, encoded by Zm00039ab027620, Zm00039ab081860, Zm00039ab112380, Zm00039ab113300, Zm00039ab171730, Zm00039ab182040, Zm00039ab337970
11. a tetrahydrofolate + L-glutamate + ATP => a tetrahydrofolate + ADP + phosphate (EC 6.3.2.17)
   enzyme: tetrahydrofolate synthase, encoded by Zm00039ab045080, Zm00039ab412380
12. 5,6,7,8-tetrahydrofolate + L-glutamate + ATP => 2 H+ + THF-L-glutamate + ADP + phosphate (EC 6.3.2.17)
   enzyme: tetrahydrofolate synthase, encoded by Zm00039ab045080, Zm00039ab412380
   follows step 10
13. UDP-α-D-glucose + 4-aminobenzoate => p-aminobenzoate-β-D-glucopyranosyl ester + UDP
   no enzyme is linked to this step in the database
   follows step 7
14. a 5,10-methenyltetrahydrofolate + H2O <=> an N10-formyltetrahydrofolate + H+ (EC 3.5.4.9)
   enzyme: methenyltetrahydrofolate cyclohydrolase, encoded by Zm00039ab098530, Zm00039ab213100, Zm00039ab362150
15. an N10-formyltetrahydrofolate + ADP + phosphate <=> a tetrahydrofolate + ATP + formate (EC 6.3.4.3)
   enzyme: formate--tetrahydrofolate ligase, encoded by Zm00039ab321220

Genes (25): Zm00039ab067760, Zm00039ab442450, Zm00039ab039950, Zm00039ab040080, Zm00039ab421870, Zm00039ab326620, Zm00039ab277990, Zm00039ab119580, Zm00039ab199030, Zm00039ab242470, Zm00039ab138800, Zm00039ab418810, Zm00039ab027620, Zm00039ab081860, Zm00039ab112380, Zm00039ab113300, Zm00039ab171730, Zm00039ab182040, Zm00039ab337970, Zm00039ab045080, Zm00039ab412380, Zm00039ab098530, Zm00039ab213100, Zm00039ab362150, Zm00039ab321220

This is the pathway tetrahydrofolate biosynthesis II

Identifier: PWY-3742
Pathway class: Folate Biosynthesis
Evidence in the reference record: computational

Summary (from the reference record of this pathway):
General information: Tetrahydrofolate (vitamin B9) and its derivatives, commonly termed folates, are vital cofactors for enzymes mediating one-carbon-transfer reactions [PMID 9190084] [PMID 10785666]. Folates are involved in a wide range of key metabolic functions including the biosynthesis of methionine, purines, thymidylate and panthotenate. In plants folates are also involved in photorespiration, amino acid metabolism and chloroplastic protein biosynthesis [PMID 11960743] [PMID 12644692]. The fluxes through C1 pathways mediated by folates are especially high for methylated compounds such as the secondary metabolites lignin, alkaloids and betaines and for primary metabolites such as choline, pectine and chlorophyll [PMID 11337394]. Although the biosynthetic steps in microbial folate biosynthesis essentially mirror the plant variant several differences are noteworthy. In contrast to the bacteria pathway (superpathway of tetrahydrofolate biosynthesis and salvage) which predominantly takes place in the cytosol, the plant variant of tetrahydrofolate biosynthesis is split between three subcellular compartments [PMID 11960743]. Several plant enzymes involved in the tetrahydrofolate biosynthesis differ from their microbial counterparts with regard to functionality, regulation and composition [PMID 9190084] [PMID 14745019] [PMID 15500462]. Plants prefer the polyglutamylated forms of folates (compare folate polyglutamylation, folate polyglutamylation II) since the turnover rate of those compounds is markedly increased [PMID 9190084] and meets the high demands for folates as observed in plants [PMID 11960743]. In addition the conjugated forms of folate facilitate the retention of the vitamin within the cell and its subcellular compartments [PMID 1916088]. Bacteria, fungi, and plants synthesize folates de novo, but humans are unable to synthesize folate and need a dietary supply. Lack of folate is the most serious vitamin deficiency decease for humans and results in reduced DNA synthesis and cell division rate. Folates are, to a varying degree, all unstable, due to the oxidative cleavage into pteridine and pPABA glutamate moieties which is additionally promoted by light. The high demand for folate in fundamental metabolic processes and their chemical susceptibility to oxygen and light may be part of the difficulties to prevent folate deficiency even in highly developed countries and has aroused intensive research to genetically engineer the folate biosynthetic pathway. Special information: Folates are tripartite molecules and are made up of pterin, p-aminobenzoate (pABA) and glutamate moieties. In plants the pterin moiety is formed from GTP in the cytosol, which couples to pABA (synthesized in plastids) in mitochondria followed by subsequent glutamylation and reduction steps which may take place in cytosol, mitochondria and plastids [PMID 11960743] [PMID 11752472]. The one-carbon units are either attached to the N-5 of the pterin moiety, to the N-10 of the pAPA moiety or are brigded in between those two (e.g. 5,10-methenyl or methylene-THF). Increased efforts in research to unravel the plant folate biosynthesis have recently resulted in the cloning of the missing plant enzymes - aminodeoxychorismate synthase (ADCS) [PMID 14745019], aminodeoxychorismate lyase (ADC lyase) [PMID 15500462] and dihydroneopterin aldolase (DHN aldolase) [PMID 15107504] [PMID 15165863]completing the enzymatic steps in folate biosynthesis. In the pABA branch a reaction unique to plants has been identified, which reversibly converts pABA to its glucose ester by a cytosolic glucosyltransferase. It has been shown that most of the pAPA in plants exists as glucose ester. Although the physiological function of this reaction remains to be elucidated the glucose ester was proposed to be involved in storage and transportation processes of pAPA [PMID 12668665]. The complete set of folate enzymes is only present in mitochondria. However, the recent discovery that folylpolyglutamate synthases are present in cytosol, mitochondria and plastids with each of them encoded by a different gene in Arabidopsis thaliana [PMID 11752472] points to the fact that at least parts of the pathway can be carried out independently in those compartments. Interestingly, the enzyme hydrolyzing the polyglutamylated folates (γ-glutamyl hydrolase) has been found to be an extracellular enzyme in plants [PMID 8912628]. Consequently, the transport and exact conversion of folates and their derivatives within the different cell compartments and their regulation pattern remains to be clarified before successfully attempting the endeavor to genetically engineer this pathway.
